Transferases: transferring sulfur-containing groups (EC 2.8) in the metabolic network rhea_METAC of Methanosarcina acetivorans (strain ATCC 35395 / DSM 2834 / JCM 12185 / C2A)

- coenzyme-B sulfoethylthiotransferase: coenzyme M-coenzyme B heterodisulfide + methane <=> methyl-coenzyme M + coenzyme B [generic compartment 1]. Genes: mcrA. EC 2.8.4.1
- tRNA uracil 4-sulfurtransferase: 2 oxidized [2Fe-2S]-[ferredoxin] + [ThiI sulfur-carrier protein]-L-cysteine + a 4-thiouridine in tRNA + diphosphate + AMP <=> 2 reduced [2Fe-2S]-[ferredoxin] + [ThiI sulfur-carrier protein]-S-sulfanyl-L-cysteine + a uridine in tRNA + ATP [generic compartment 1]. Genes: thiI. EC 2.8.1.4
- L-aspartate semialdehyde sulfurtransferase: reduced 2[4Fe-4S]-[ferredoxin] + hydrogen sulfide + L-aspartate 4-semialdehyde <=> oxidized 2[4Fe-4S]-[ferredoxin] + L-homocysteine + H2O [generic compartment 1]. Genes: MA_RS09480. EC 2.8.1.16
